EMBL GEMs Lactobacillus selangorensis DSM 13344: Arginine and proline metabolism
Organism: Lactobacillus selangorensis DSM 13344
8 reactions and 4 genes.
The model file names no subsystems; reactions are grouped by the subsystem or pathway that their identifiers have in BiGG, VMH, KEGG or MetaCyc, so a group may be only a fragment of its pathway.

reaction | equation | compartment | EC | gene rule | PMID
CBPS: Carbamoyl-phosphate synthase (glutamine-hydrolysing) | 2 ATP + L-Glutamine + H2O + Bicarbonate → 2 ADP + Carbamoyl phosphate + L-Glutamate + 2 H+ + Phosphate | cytosol | 6.3.5.5 | WP_057769057.1 and WP_057769058.1 | -
ORNTA: Ornithine transaminase | 2-Oxoglutarate + Ornithine → L-Glutamate + L-Glutamate 5-semialdehyde | cytosol | 2.6.1.13 | - | -
G5SADs: L-glutamate 5-semialdehyde dehydratase (spontaneous) | L-Glutamate 5-semialdehyde → 1-Pyrroline-5-carboxylate + H+ + H2O | cytosol | - | none (spontaneous) | -
P5CR: Pyrroline-5-carboxylate reductase | 1-Pyrroline-5-carboxylate + 2 H+ + Nicotinamide adenine dinucleotide phosphate - reduced → Nicotinamide adenine dinucleotide phosphate + L-Proline | cytosol | 1.5.1.2 | WP_057771201.1 | -
PROD2: Proline dehydrogenase | Flavin adenine dinucleotide oxidized + L-Proline → 1-Pyrroline-5-carboxylate + Flavin adenine dinucleotide reduced + H+ | cytosol | 1.5.99.8 | - | -
P5CRx: Pyrroline-5-carboxylate reductase(nadh) | 1-Pyrroline-5-carboxylate + 2 H+ + Nicotinamide adenine dinucleotide - reduced → Nicotinamide adenine dinucleotide + L-Proline | cytosol | 1.5.99.8 | WP_057771201.1 | -
SSALx: Succinate-semialdehyde dehydrogenase (NAD) | H2O + Nicotinamide adenine dinucleotide + Succinic semialdehyde → 2 H+ + Nicotinamide adenine dinucleotide - reduced + Succinate | cytosol | 1.2.1.24 | WP_057769262.1 | -
SSALy: Succinate-semialdehyde dehydrogenase (NADP) | H2O + Nicotinamide adenine dinucleotide phosphate + Succinic semialdehyde → 2 H+ + Nicotinamide adenine dinucleotide phosphate - reduced + Succinate | cytosol | 1.2.1.79 | WP_057769262.1 | -